Traes_5BL_FCB1625F3 targets (part 2 of 3)
Triticum aestivum, PlantRegMap

Genes with the motif in their promoter, continued:
EPlTAEG00000006576, EPlTAEG00000006581, EPlTAEG00000006587, EPlTAEG00000006591, EPlTAEG00000006594, EPlTAEG00000006600, EPlTAEG00000006601, EPlTAEG00000006605, EPlTAEG00000006608, EPlTAEG00000006625, EPlTAEG00000006633, EPlTAEG00000006642, EPlTAEG00000006656, EPlTAEG00000006662, EPlTAEG00000006666, EPlTAEG00000006668, EPlTAEG00000006672, EPlTAEG00000006676, EPlTAEG00000006693, EPlTAEG00000006701, EPlTAEG00000006707, EPlTAEG00000006713, EPlTAEG00000006718, EPlTAEG00000006720, EPlTAEG00000006721,
EPlTAEG00000006724, EPlTAEG00000006725, EPlTAEG00000006734, EPlTAEG00000006738, EPlTAEG00000006743, EPlTAEG00000006748, EPlTAEG00000006752, EPlTAEG00000006756, EPlTAEG00000006757, EPlTAEG00000006758, EPlTAEG00000006760, EPlTAEG00000006762, EPlTAEG00000006764, EPlTAEG00000006766, EPlTAEG00000006768, EPlTAEG00000006771, EPlTAEG00000006776, EPlTAEG00000006790, EPlTAEG00000006793, EPlTAEG00000006794, EPlTAEG00000006804, EPlTAEG00000006814, EPlTAEG00000006827, EPlTAEG00000006830, EPlTAEG00000006832,
EPlTAEG00000006834, EPlTAEG00000006836, EPlTAEG00000006838, EPlTAEG00000006844, EPlTAEG00000006849, EPlTAEG00000006852, EPlTAEG00000006857, EPlTAEG00000006890, EPlTAEG00000006891, EPlTAEG00000006893, EPlTAEG00000006897, EPlTAEG00000006904, EPlTAEG00000006905, EPlTAEG00000006925, EPlTAEG00000006931, EPlTAEG00000006945, EPlTAEG00000006948, EPlTAEG00000006966, EPlTAEG00000006970, EPlTAEG00000006976, EPlTAEG00000006987, EPlTAEG00000006995, EPlTAEG00000007001, EPlTAEG00000007007, EPlTAEG00000007009,
EPlTAEG00000007010, EPlTAEG00000007012, EPlTAEG00000007014, EPlTAEG00000007015, EPlTAEG00000007016, EPlTAEG00000007024, EPlTAEG00000007026, EPlTAEG00000007033, EPlTAEG00000007037, EPlTAEG00000007038, EPlTAEG00000007047, EPlTAEG00000007056, EPlTAEG00000007068, EPlTAEG00000007070, EPlTAEG00000007072, EPlTAEG00000007075, EPlTAEG00000007076, EPlTAEG00000007077, EPlTAEG00000007083, EPlTAEG00000007090, EPlTAEG00000007092, EPlTAEG00000007095, EPlTAEG00000007097, EPlTAEG00000007107, EPlTAEG00000007113,
EPlTAEG00000007122, EPlTAEG00000007126, EPlTAEG00000007147, EPlTAEG00000007152, EPlTAEG00000007155, EPlTAEG00000007162, EPlTAEG00000007164, EPlTAEG00000007165, EPlTAEG00000007169, EPlTAEG00000007170, EPlTAEG00000007172, EPlTAEG00000007177, EPlTAEG00000007180, EPlTAEG00000007189, EPlTAEG00000007194, EPlTAEG00000007198, EPlTAEG00000007206, EPlTAEG00000007208, EPlTAEG00000007209, EPlTAEG00000007210, EPlTAEG00000007215, EPlTAEG00000007218, EPlTAEG00000007228, EPlTAEG00000007234, EPlTAEG00000007238,
EPlTAEG00000007239, EPlTAEG00000007249, EPlTAEG00000007252, EPlTAEG00000007254, EPlTAEG00000007261, EPlTAEG00000007264, EPlTAEG00000007265, EPlTAEG00000007270, EPlTAEG00000007271, EPlTAEG00000007273, EPlTAEG00000007282, EPlTAEG00000007284, EPlTAEG00000007298, EPlTAEG00000007301, EPlTAEG00000007302, EPlTAEG00000007316, EPlTAEG00000007317, EPlTAEG00000007324, EPlTAEG00000007325, EPlTAEG00000007329, EPlTAEG00000007337, EPlTAEG00000007343, EPlTAEG00000007363, EPlTAEG00000007371, EPlTAEG00000007373,
EPlTAEG00000007385, EPlTAEG00000007392, EPlTAEG00000007403, EPlTAEG00000007407, EPlTAEG00000007410, EPlTAEG00000007414, EPlTAEG00000007418, EPlTAEG00000007420, EPlTAEG00000007425, EPlTAEG00000007426, EPlTAEG00000007432, EPlTAEG00000007434, EPlTAEG00000007436, EPlTAEG00000007440, EPlTAEG00000007449, EPlTAEG00000007463, EPlTAEG00000007466, EPlTAEG00000007469, EPlTAEG00000007473, EPlTAEG00000007478, EPlTAEG00000007481, EPlTAEG00000007483, EPlTAEG00000007492, EPlTAEG00000007495, EPlTAEG00000007499,
EPlTAEG00000007503, EPlTAEG00000007504, EPlTAEG00000007512, EPlTAEG00000007515, EPlTAEG00000007516, EPlTAEG00000007522, EPlTAEG00000007530, EPlTAEG00000007531, EPlTAEG00000007534, EPlTAEG00000007541, EPlTAEG00000007544, EPlTAEG00000007549, EPlTAEG00000007552, EPlTAEG00000007566, EPlTAEG00000007567, EPlTAEG00000007568, EPlTAEG00000007569, EPlTAEG00000007576, EPlTAEG00000007577, EPlTAEG00000007579, EPlTAEG00000007590, EPlTAEG00000007594, EPlTAEG00000007616, EPlTAEG00000007617, EPlTAEG00000007624,
EPlTAEG00000007627, EPlTAEG00000007631, EPlTAEG00000007633, EPlTAEG00000007644, EPlTAEG00000007652, EPlTAEG00000007655, EPlTAEG00000007665, EPlTAEG00000007666, EPlTAEG00000007667, EPlTAEG00000007673, EPlTAEG00000007676, EPlTAEG00000007684, EPlTAEG00000007687, EPlTAEG00000007695, EPlTAEG00000007698, EPlTAEG00000007700, EPlTAEG00000007703, EPlTAEG00000007704, EPlTAEG00000007712, EPlTAEG00000007715, EPlTAEG00000007724, EPlTAEG00000007725, EPlTAEG00000007734, EPlTAEG00000007735, EPlTAEG00000007739,
EPlTAEG00000007748, EPlTAEG00000007749, EPlTAEG00000007750, EPlTAEG00000007751, EPlTAEG00000007752, EPlTAEG00000007757, EPlTAEG00000007770, EPlTAEG00000007791, EPlTAEG00000007793, EPlTAEG00000007796, EPlTAEG00000007797, EPlTAEG00000007798, EPlTAEG00000007803, EPlTAEG00000007811, EPlTAEG00000007815, EPlTAEG00000007826, EPlTAEG00000007843, EPlTAEG00000007846, EPlTAEG00000007851, EPlTAEG00000007857, EPlTAEG00000007862, EPlTAEG00000007864, EPlTAEG00000007865, EPlTAEG00000007873, EPlTAEG00000007874,
EPlTAEG00000007877, EPlTAEG00000007881, EPlTAEG00000007884, EPlTAEG00000007885, EPlTAEG00000007892, EPlTAEG00000007894, EPlTAEG00000007895, EPlTAEG00000007898, EPlTAEG00000007907, EPlTAEG00000007913, EPlTAEG00000007917, EPlTAEG00000007921, EPlTAEG00000007922, EPlTAEG00000007932, EPlTAEG00000007938, EPlTAEG00000007942, EPlTAEG00000007943, EPlTAEG00000007946, EPlTAEG00000007948, EPlTAEG00000007949, EPlTAEG00000007953, EPlTAEG00000007955, EPlTAEG00000007959, EPlTAEG00000007961, EPlTAEG00000007975,
EPlTAEG00000007996, EPlTAEG00000007997, EPlTAEG00000007999, EPlTAEG00000008003, EPlTAEG00000008005, EPlTAEG00000008019, EPlTAEG00000008020, EPlTAEG00000008023, EPlTAEG00000008029, EPlTAEG00000008034, EPlTAEG00000008035, EPlTAEG00000008036, EPlTAEG00000008038, EPlTAEG00000008039, EPlTAEG00000008047, EPlTAEG00000008048, EPlTAEG00000008049, EPlTAEG00000008056, EPlTAEG00000008057, EPlTAEG00000008058, EPlTAEG00000008059, EPlTAEG00000008061, EPlTAEG00000008068, EPlTAEG00000008072, EPlTAEG00000008073,
EPlTAEG00000008079, EPlTAEG00000008084, EPlTAEG00000008091, EPlTAEG00000008093, EPlTAEG00000008117, EPlTAEG00000008120, EPlTAEG00000008132, EPlTAEG00000008145, EPlTAEG00000008147, EPlTAEG00000008156, EPlTAEG00000008157, EPlTAEG00000008165, EPlTAEG00000008167, EPlTAEG00000008170, EPlTAEG00000008171, EPlTAEG00000008174, EPlTAEG00000008179, EPlTAEG00000008191, EPlTAEG00000008192, EPlTAEG00000008193, EPlTAEG00000008198, EPlTAEG00000008199, EPlTAEG00000008201, EPlTAEG00000008202, EPlTAEG00000008204,
EPlTAEG00000008207, EPlTAEG00000008210, EPlTAEG00000008211, EPlTAEG00000008213, EPlTAEG00000008225, EPlTAEG00000008238, EPlTAEG00000008239, EPlTAEG00000008252, EPlTAEG00000008253, EPlTAEG00000008254, EPlTAEG00000008257, EPlTAEG00000008260, EPlTAEG00000008266, EPlTAEG00000008269, EPlTAEG00000008273, EPlTAEG00000008276, EPlTAEG00000008279, EPlTAEG00000008281, EPlTAEG00000008293, EPlTAEG00000008296, EPlTAEG00000008297, EPlTAEG00000008299, EPlTAEG00000008301, EPlTAEG00000008308, EPlTAEG00000008313,
EPlTAEG00000008322, EPlTAEG00000008329, EPlTAEG00000008339, EPlTAEG00000008340, EPlTAEG00000008345, EPlTAEG00000008347, EPlTAEG00000008357, EPlTAEG00000008358, EPlTAEG00000008364, EPlTAEG00000008384, EPlTAEG00000008394, EPlTAEG00000008395, EPlTAEG00000008397, EPlTAEG00000008413, EPlTAEG00000008415, EPlTAEG00000008418, EPlTAEG00000008422, EPlTAEG00000008423, EPlTAEG00000008426, EPlTAEG00000008434, EPlTAEG00000008435, EPlTAEG00000008447, EPlTAEG00000008451, EPlTAEG00000008455, EPlTAEG00000008456,
EPlTAEG00000008466, EPlTAEG00000008471, EPlTAEG00000008477, EPlTAEG00000008481, EPlTAEG00000008484, EPlTAEG00000008487, EPlTAEG00000008489, EPlTAEG00000008492, EPlTAEG00000008497, EPlTAEG00000008499, EPlTAEG00000008511, EPlTAEG00000008513, EPlTAEG00000008520, EPlTAEG00000008530, EPlTAEG00000008533, EPlTAEG00000008534, EPlTAEG00000008537, EPlTAEG00000008542, EPlTAEG00000008544, EPlTAEG00000008546, EPlTAEG00000008550, EPlTAEG00000008552, EPlTAEG00000008554, EPlTAEG00000008558, EPlTAEG00000008559,
EPlTAEG00000008573, EPlTAEG00000008578, EPlTAEG00000008605, EPlTAEG00000008612, EPlTAEG00000008626, EPlTAEG00000008627, EPlTAEG00000008631, EPlTAEG00000008632, EPlTAEG00000008637, EPlTAEG00000008639, EPlTAEG00000008642, EPlTAEG00000008648, EPlTAEG00000008657, EPlTAEG00000008662, EPlTAEG00000008664, EPlTAEG00000008665, EPlTAEG00000008666, EPlTAEG00000008668, EPlTAEG00000008672, EPlTAEG00000008674, EPlTAEG00000008683, EPlTAEG00000008684, EPlTAEG00000008686, EPlTAEG00000008693, EPlTAEG00000008694,
EPlTAEG00000008708, EPlTAEG00000008710, EPlTAEG00000008715, EPlTAEG00000008717, EPlTAEG00000008731, EPlTAEG00000008734, EPlTAEG00000008743, EPlTAEG00000008744, EPlTAEG00000008748, EPlTAEG00000008753, EPlTAEG00000008760, EPlTAEG00000008764, EPlTAEG00000008766, EPlTAEG00000008768, EPlTAEG00000008777, EPlTAEG00000008779, EPlTAEG00000008785, EPlTAEG00000008790, EPlTAEG00000008791, EPlTAEG00000008799, EPlTAEG00000008801, EPlTAEG00000008807, EPlTAEG00000008813, EPlTAEG00000008818, EPlTAEG00000008831,
EPlTAEG00000008846, EPlTAEG00000008849, EPlTAEG00000008851, EPlTAEG00000008854, EPlTAEG00000008857, EPlTAEG00000008863, EPlTAEG00000008867, EPlTAEG00000008869, EPlTAEG00000008874, EPlTAEG00000008887, EPlTAEG00000008892, EPlTAEG00000008897, EPlTAEG00000008902, EPlTAEG00000008910, EPlTAEG00000008911, EPlTAEG00000008912, EPlTAEG00000008913, EPlTAEG00000008915, EPlTAEG00000008921, EPlTAEG00000008928, EPlTAEG00000008932, EPlTAEG00000008933, EPlTAEG00000008941, EPlTAEG00000008951, EPlTAEG00000008952,
EPlTAEG00000008961, EPlTAEG00000008964, EPlTAEG00000008966, EPlTAEG00000008969, EPlTAEG00000008975, EPlTAEG00000008976, EPlTAEG00000008980, EPlTAEG00000008988, EPlTAEG00000008992, EPlTAEG00000009006, EPlTAEG00000009011, EPlTAEG00000009012, EPlTAEG00000009013, EPlTAEG00000009019, EPlTAEG00000009021, EPlTAEG00000009027, EPlTAEG00000009034, EPlTAEG00000009049, EPlTAEG00000009056, EPlTAEG00000009059, EPlTAEG00000009060, EPlTAEG00000009064, EPlTAEG00000009072, EPlTAEG00000009073, EPlTAEG00000009074,
EPlTAEG00000009080, EPlTAEG00000009081, EPlTAEG00000009082, EPlTAEG00000009083, EPlTAEG00000009089, EPlTAEG00000009092, EPlTAEG00000009094, EPlTAEG00000009098, EPlTAEG00000009104, EPlTAEG00000009105, EPlTAEG00000009114, EPlTAEG00000009123, EPlTAEG00000009130, EPlTAEG00000009131, EPlTAEG00000009133, EPlTAEG00000009134, EPlTAEG00000009137, EPlTAEG00000009142, EPlTAEG00000009143, EPlTAEG00000009148, EPlTAEG00000009150, EPlTAEG00000009157, EPlTAEG00000009163, EPlTAEG00000009165, EPlTAEG00000009180,
EPlTAEG00000009185, EPlTAEG00000009187, EPlTAEG00000009192, EPlTAEG00000009195, EPlTAEG00000009196, EPlTAEG00000009200, EPlTAEG00000009207, EPlTAEG00000009214, EPlTAEG00000009215, EPlTAEG00000009216, EPlTAEG00000009217, EPlTAEG00000009218, EPlTAEG00000009220, EPlTAEG00000009238, EPlTAEG00000009240, EPlTAEG00000009244, EPlTAEG00000009249, EPlTAEG00000009256, EPlTAEG00000009259, EPlTAEG00000009266, EPlTAEG00000009267, EPlTAEG00000009276, EPlTAEG00000009279, EPlTAEG00000009280, EPlTAEG00000009285,
EPlTAEG00000009294, EPlTAEG00000009297, EPlTAEG00000009300, EPlTAEG00000009302, EPlTAEG00000009306, EPlTAEG00000009307, EPlTAEG00000009311, EPlTAEG00000009314, EPlTAEG00000009328, EPlTAEG00000009334, EPlTAEG00000009337, EPlTAEG00000009340, EPlTAEG00000009344, EPlTAEG00000009369, EPlTAEG00000009373, EPlTAEG00000009374, EPlTAEG00000009387, EPlTAEG00000009392, EPlTAEG00000009396, EPlTAEG00000009399, EPlTAEG00000009401, EPlTAEG00000009402, EPlTAEG00000009404, EPlTAEG00000009411, EPlTAEG00000009424,
EPlTAEG00000009427, EPlTAEG00000009429, EPlTAEG00000009444, EPlTAEG00000009447, EPlTAEG00000009449, EPlTAEG00000009450, EPlTAEG00000009464, EPlTAEG00000009465, EPlTAEG00000009473, EPlTAEG00000009474, EPlTAEG00000009479, EPlTAEG00000009492, EPlTAEG00000009495, EPlTAEG00000009498, EPlTAEG00000009503, EPlTAEG00000009504, EPlTAEG00000009507, EPlTAEG00000009508, EPlTAEG00000009510, EPlTAEG00000009524, EPlTAEG00000009530, EPlTAEG00000009537, EPlTAEG00000009540, EPlTAEG00000009547, EPlTAEG00000009553,
EPlTAEG00000009554, EPlTAEG00000009574, EPlTAEG00000009579, EPlTAEG00000009581, EPlTAEG00000009615, EPlTAEG00000009620, EPlTAEG00000009623, EPlTAEG00000009626, EPlTAEG00000009641, EPlTAEG00000009657, EPlTAEG00000009662, EPlTAEG00000009668, EPlTAEG00000009683, EPlTAEG00000009685, EPlTAEG00000009686, EPlTAEG00000009691, EPlTAEG00000009692, EPlTAEG00000009694, EPlTAEG00000009695, EPlTAEG00000009701, EPlTAEG00000009707, EPlTAEG00000009709, EPlTAEG00000009715, EPlTAEG00000009716, EPlTAEG00000009727,
EPlTAEG00000009729, EPlTAEG00000009739, EPlTAEG00000009742, EPlTAEG00000009745, EPlTAEG00000009752, EPlTAEG00000010066, EPlTAEG00000010164, TRAES3BF001500020CFD_g, TRAES3BF002300100CFD_g, TRAES3BF002800020CFD_g, TRAES3BF003200020CFD_g, TRAES3BF003200020CFD_TG, TRAES3BF003200030CFD_TG, TRAES3BF006700040CFD_g, TRAES3BF007300210CFD_g, TRAES3BF007300540CFD_g, TRAES3BF007800010CFD_g, TRAES3BF007900010CFD_TG, TRAES3BF008100030CFD_g, TRAES3BF009500030CFD_g, TRAES3BF009500060CFD_g, TRAES3BF010400290CFD_g, TRAES3BF010400500CFD_g, TRAES3BF010600100CFD_g, TRAES3BF010700070CFD_g,
TRAES3BF011600010CFD_g, TRAES3BF016700100CFD_g, TRAES3BF016800100CFD_g, TRAES3BF018900110CFD_g, TRAES3BF019000120CFD_g, TRAES3BF020100050CFD_g, TRAES3BF020100140CFD_g, TRAES3BF020200010CFD_NCG, TRAES3BF021100020CFD_RG, TRAES3BF021300010CFD_RG, TRAES3BF021600280CFD_g, TRAES3BF021900040CFD_g, TRAES3BF024100090CFD_g, TRAES3BF024300220CFD_g, TRAES3BF024700370CFD_g, TRAES3BF025800060CFD_g, TRAES3BF026400030CFD_g, TRAES3BF026700050CFD_g, TRAES3BF028000050CFD_g, TRAES3BF028200010CFD_TG, TRAES3BF028200020CFD_TG, TRAES3BF028300020CFD_g, TRAES3BF029100010CFD_g, TRAES3BF029700010CFD_g, TRAES3BF030500090CFD_g,
TRAES3BF031900080CFD_g, TRAES3BF032300070CFD_ncg, TRAES3BF032400070CFD_TG, TRAES3BF033700010CFD_g, TRAES3BF035100020CFD_g, TRAES3BF035400010CFD_g, TRAES3BF037300030CFD_TG, TRAES3BF037500070CFD_g, TRAES3BF038000020CFD_g, TRAES3BF038100010CFD_g, TRAES3BF038200010CFD_g, TRAES3BF039600020CFD_TG, TRAES3BF039600030CFD_g, TRAES3BF044000050CFD_g, TRAES3BF044200050CFD_g, TRAES3BF046300080CFD_g, TRAES3BF046400010CFD_g, TRAES3BF047000010CFD_g, TRAES3BF048700070CFD_g, TRAES3BF050900080CFD_g, TRAES3BF051200100CFD_g, TRAES3BF052700050CFD_g, TRAES3BF053500060CFD_g, TRAES3BF056300010CFD_g, TRAES3BF056300010CFD_NCG,
TRAES3BF056400010CFD_g, TRAES3BF056700010CFD_g, TRAES3BF057800010CFD_g, TRAES3BF057900020CFD_g, TRAES3BF057900070CFD_g, TRAES3BF062000020CFD_g, TRAES3BF063400030CFD_g, TRAES3BF065700010CFD_g, TRAES3BF066700040CFD_g, TRAES3BF066700050CFD_g, TRAES3BF066700060CFD_g, TRAES3BF066700070CFD_g, TRAES3BF066700080CFD_g, TRAES3BF066700090CFD_g, TRAES3BF066700100CFD_g, TRAES3BF066700110CFD_g, TRAES3BF066700120CFD_g, TRAES3BF067800040CFD_g, TRAES3BF067800130CFD_g, TRAES3BF067800210CFD_g, TRAES3BF067800300CFD_g, TRAES3BF073600070CFD_g, TRAES3BF073700040CFD_g, TRAES3BF074500060CFD_g, TRAES3BF075600030CFD_g,
TRAES3BF077500050CFD_g, TRAES3BF077600090CFD_g, TRAES3BF078000050CFD_g, TRAES3BF078000060CFD_g, TRAES3BF078400020CFD_g, TRAES3BF078500030CFD_g, TRAES3BF078500070CFD_g, TRAES3BF078500250CFD_g, TRAES3BF078500330CFD_g, TRAES3BF078800030CFD_g, TRAES3BF080500050CFD_g, TRAES3BF081300070CFD_g, TRAES3BF082200010CFD_g, TRAES3BF082800020CFD_g, TRAES3BF084100010CFD_g, TRAES3BF084900020CFD_g, TRAES3BF085700020CFD_g, TRAES3BF085800050CFD_g, TRAES3BF086600020CFD_g, TRAES3BF088500040CFD_g, TRAES3BF090300130CFD_g, TRAES3BF090400020CFD_g, TRAES3BF090600010CFD_g, TRAES3BF090800040CFD_g, TRAES3BF091100090CFD_g,
TRAES3BF091400110CFD_g, TRAES3BF091900100CFD_g, TRAES3BF092600050CFD_g, TRAES3BF093200170CFD_g, TRAES3BF093600160CFD_g, TRAES3BF097700040CFD_g, TRAES3BF098400020CFD_g, TRAES3BF098900020CFD_g, TRAES3BF099900110CFD_g, TRAES3BF100000010CFD_g, TRAES3BF100100090CFD_g, TRAES3BF100300010CFD_g, TRAES3BF101400040CFD_g, TRAES3BF102700030CFD_g, TRAES3BF104000020CFD_g, TRAES3BF105800010CFD_g, TRAES3BF107400010CFD_g, TRAES3BF110600010CFD_g, TRAES3BF111600070CFD_g, TRAES3BF112700030CFD_g, TRAES3BF113200180CFD_g, TRAES3BF115600170CFD_g, TRAES3BF117100160CFD_g, TRAES3BF123100010CFD_g, TRAES3BF128500150CFD_g,
TRAES3BF134700010CFD_g, TRAES3BF136000050CFD_g, TRAES3BF136700010CFD_g, TRAES3BF137100020CFD_g, TRAES3BF140800010CFD_g, TRAES3BF144500010CFD_g, TRAES3BF144700020CFD_g, TRAES3BF151500020CFD_g, TRAES3BF151500040CFD_g, TRAES3BF160500020CFD_g, TRAES3BF168400300CFD_g, TRAES3BF180700020CFD_g, TRAES3BF186500010CFD_RG, TRAES3BF186500020CFD_RG, TRAES3BF186700050CFD_g, TRAES3BF186900020CFD_g, TRAES3BF249900010CFD_g, TRAES3BF278300030CFD_g, TRAES3BF279000060CFD_g, Traes_1AL_020FE13E5, Traes_1AL_0BAA20B76, Traes_1AL_22341B3351, Traes_1AL_25D27E7E2, Traes_1AL_2D33A18FA, Traes_1AL_2DEFEB104,
Traes_1AL_33B8C72D0, Traes_1AL_38CE2200B, Traes_1AL_4917BA235, Traes_1AL_4A566CB1C, Traes_1AL_4BF6C25E1, Traes_1AL_4F32E27EA, Traes_1AL_504484416, Traes_1AL_5830C381D, Traes_1AL_59865C6CB, Traes_1AL_59F8EBE4D, Traes_1AL_5B8FF7FE2, Traes_1AL_5FFFBAB47, Traes_1AL_6241C7A36, Traes_1AL_6FE68F3A5, Traes_1AL_70F3FF07D, Traes_1AL_718B6291D, Traes_1AL_765B8D887, Traes_1AL_78C449772, Traes_1AL_7CD4A3213, Traes_1AL_8BC6D02D3, Traes_1AL_8C0966B88, Traes_1AL_8EF2B803D, Traes_1AL_93E3B67231, Traes_1AL_9496844B4, Traes_1AL_968B97E50,
Traes_1AL_9CF44F05F, Traes_1AL_9E391FBD5, Traes_1AL_A090775E5, Traes_1AL_A456409C8, Traes_1AL_A4B5C1474, Traes_1AL_AC8150D91, Traes_1AL_AFECF052B, Traes_1AL_B5BA156DC, Traes_1AL_B649BCDF6, Traes_1AL_C176529A3, Traes_1AL_C269EC4DF, Traes_1AL_C64C85707, Traes_1AL_D8FE82B94, Traes_1AL_DD4604320, Traes_1AL_E12BF1698, Traes_1AL_EC1C72505, Traes_1AL_EEB8BBB6B, Traes_1AL_F245CC03B, Traes_1AL_F3779FF19, Traes_1AL_F865B9A4A, Traes_1AL_FB0466848, Traes_1AS_0988B4273, Traes_1AS_106ED8AD4, Traes_1AS_1F9F14708, Traes_1AS_25FF0AAEF,
Traes_1AS_36AF74187, Traes_1AS_3CA8D36FB, Traes_1AS_425FB3C20, Traes_1AS_5DE9A16CD, Traes_1AS_64B6C30861, Traes_1AS_68C560D6D, Traes_1AS_A25EED9EA, Traes_1AS_C516284BE, Traes_1AS_C8A8A4118, Traes_1AS_CC08ED5AD, Traes_1AS_D9B051FA5, Traes_1AS_DDFAE22D6, Traes_1AS_E27ECC022, Traes_1AS_EBE11138A, Traes_1AS_EEB8BBB6B, Traes_1AS_F1EF8F9EA, Traes_1AS_F3F32FF1E, Traes_1BL_0577438E2, Traes_1BL_0B07001DA, Traes_1BL_0DC9E75CF, Traes_1BL_19461CF60, Traes_1BL_1C2281DB6, Traes_1BL_3217CC3F7, Traes_1BL_350B2613F, Traes_1BL_369772869,
Traes_1BL_3CDF14D7C, Traes_1BL_41EFD5242, Traes_1BL_42AB72951, Traes_1BL_469FA45C6, Traes_1BL_4F70898B6, Traes_1BL_5E6348229, Traes_1BL_5F5FD0364, Traes_1BL_6C424F111, Traes_1BL_73765C187, Traes_1BL_7452486C9, Traes_1BL_78443376F, Traes_1BL_7AC0F4D0B, Traes_1BL_82507217C, Traes_1BL_884FA4347, Traes_1BL_8B700D907, Traes_1BL_94AD6D467, Traes_1BL_A1264C411, Traes_1BL_A5CC574CF, Traes_1BL_B1469B85B, Traes_1BL_C2C83A846, Traes_1BL_CADC54213, Traes_1BL_DC5F376A2, Traes_1BL_DF78E98F6, Traes_1BL_EEB8BBB6B, Traes_1BL_FD25E32FE,
Traes_1BL_FF292FC26, Traes_1BS_06F3A2D5D, Traes_1BS_0CDA191A1, Traes_1BS_17AD11368, Traes_1BS_20DB6A3F2, Traes_1BS_27C0A23DB, Traes_1BS_2E8EE06AF, Traes_1BS_32E191808, Traes_1BS_416AA448E, Traes_1BS_44C7DCE78, Traes_1BS_47C1706A7, Traes_1BS_4A4C11587, Traes_1BS_51D0630EC, Traes_1BS_573322FF1, Traes_1BS_63C28BEB9, Traes_1BS_66A76DFC2, Traes_1BS_6C09E2E24, Traes_1BS_7F3F0F4EE, Traes_1BS_8BE40563C, Traes_1BS_8C2333D11, Traes_1BS_9AD3B3BE2, Traes_1BS_B61A9061D, Traes_1BS_BC261B717, Traes_1BS_BCC3BFEBA, Traes_1BS_C03FFF7DF,
Traes_1BS_C1367433E, Traes_1BS_D90AE739A, Traes_1BS_EEB8BBB6B, Traes_1BS_EEB8BBB6B1, Traes_1BS_EEE51F4ED, Traes_1BS_EF9B74CB5, Traes_1BS_F87AE2D70, Traes_1DL_09806EAD5, Traes_1DL_196132E94, Traes_1DL_1984E0EFF, Traes_1DL_1BB7F42CF, Traes_1DL_266F0C7CE, Traes_1DL_325871241, Traes_1DL_41E7D2C4E, Traes_1DL_5DA82BD3E, Traes_1DL_645A2ECC0, Traes_1DL_6774DC69B, Traes_1DL_6FC2A3EE3, Traes_1DL_7A03EA9D0, Traes_1DL_95482CC1B, Traes_1DL_A332C35A8, Traes_1DL_ADE4D3637, Traes_1DL_B38CFA350, Traes_1DL_B63372E46, Traes_1DL_BAED655BD,
Traes_1DL_C100B5557, Traes_1DL_D6756C82A, Traes_1DL_ED54F5B27, Traes_1DL_F66AAF892, Traes_1DS_05B16509E, Traes_1DS_1042893C3, Traes_1DS_229E4DD1C, Traes_1DS_23F30242D, Traes_1DS_244368E9A, Traes_1DS_2D7318549, Traes_1DS_35954E987, Traes_1DS_390A3F5B1, Traes_1DS_3A4967C07, Traes_1DS_3C19E6131, Traes_1DS_427E0E3C7, Traes_1DS_42A97921C, Traes_1DS_54B3EABE1, Traes_1DS_70BCC8A8C, Traes_1DS_7D5AC724D, Traes_1DS_826841555, Traes_1DS_83C89C0BF, Traes_1DS_B74218BA2, Traes_1DS_D1CE546A2, Traes_1DS_E3EA37F41, Traes_1DS_EEB8BBB6B,
Traes_1DS_FD3F65B05, Traes_1DS_FD8511876, Traes_2AL_053EF8B61, Traes_2AL_0A7C96966, Traes_2AL_0ADBF3D27, Traes_2AL_1E7A00DC5, Traes_2AL_1FA49CAC2, Traes_2AL_1FFE70BD0, Traes_2AL_229EBA080, Traes_2AL_2325B74B1, Traes_2AL_297B9C00F, Traes_2AL_2D0767012, Traes_2AL_2ECC27B75, Traes_2AL_311B57CA4, Traes_2AL_3341560A9, Traes_2AL_3808C9EC7, Traes_2AL_382753C7E, Traes_2AL_394DE4161, Traes_2AL_3B49FB6D4, Traes_2AL_3F84846F1, Traes_2AL_41D3735541, Traes_2AL_427057A18, Traes_2AL_454BAD62F, Traes_2AL_4A429237D, Traes_2AL_4F71A8FB4,
Traes_2AL_549D005B7, Traes_2AL_54DB61AA5, Traes_2AL_566FC8E6B, Traes_2AL_5B6D378D4, Traes_2AL_5DC1B4A0F, Traes_2AL_5FA3B47E7, Traes_2AL_606B35A92, Traes_2AL_666CD05C0, Traes_2AL_688678052, Traes_2AL_69CC92E45, Traes_2AL_7D153BBBC, Traes_2AL_7DEC7CADF1, Traes_2AL_8111BA8D1, Traes_2AL_8795F0E87, Traes_2AL_8DF89AA72, Traes_2AL_902C00B08, Traes_2AL_91E6A8ED6, Traes_2AL_9266378A9, Traes_2AL_98FCA593C, Traes_2AL_9AECF40D3, Traes_2AL_9B8C2A84D, Traes_2AL_A85313383, Traes_2AL_ABC8C53D9, Traes_2AL_B25331E87, Traes_2AL_B50371043,
Traes_2AL_BDB97A5BA, Traes_2AL_C4C92DC75, Traes_2AL_C6F2FA817, Traes_2AL_D0E9D30CA, Traes_2AL_D3B2C21A7, Traes_2AL_D8CE492B7, Traes_2AL_DF6889ED1, Traes_2AL_DF702666E, Traes_2AL_E7D1C8AA5, Traes_2AL_EEB8BBB6B, Traes_2AL_F39CAB37B, Traes_2AL_FE47D9C86, Traes_2AS_06B305ADA, Traes_2AS_09817C059, Traes_2AS_109B29543, Traes_2AS_1475F8BDB, Traes_2AS_157D5D836, Traes_2AS_1A307CE26, Traes_2AS_20F68A948, Traes_2AS_25252E9EA, Traes_2AS_2B95E681C, Traes_2AS_2F998802A, Traes_2AS_35F27A9E7, Traes_2AS_36A0A056A, Traes_2AS_36F44A53A,
Traes_2AS_3D6DEF2C5, Traes_2AS_3F458D2CF, Traes_2AS_3FBE45290, Traes_2AS_45B8017FE, Traes_2AS_4946107DB, Traes_2AS_4FE661410, Traes_2AS_546A83229, Traes_2AS_55BD046C1, Traes_2AS_5CAF7A367, Traes_2AS_5CAF7A3671, Traes_2AS_6A969C850, Traes_2AS_786CFD895, Traes_2AS_7A4976FA9, Traes_2AS_7AD313555, Traes_2AS_82C2CEDBE, Traes_2AS_A5F3B0DDB, Traes_2AS_ABEE97E5C, Traes_2AS_B396948F5, Traes_2AS_BAFF25B18, Traes_2AS_BBDB88B17, Traes_2AS_C042358AB, Traes_2AS_C407071E4, Traes_2AS_D35789679, Traes_2AS_D7F13D5C9, Traes_2AS_D920A2147,
Traes_2AS_E27D25DA3, Traes_2AS_E7FED0F00, Traes_2AS_EA89CC3DF, Traes_2AS_EEB8BBB6B, Traes_2AS_F12337906, Traes_2AS_F89BE725A, Traes_2BL_01FC4C993, Traes_2BL_02E18EAFA, Traes_2BL_03F3475CD, Traes_2BL_0577438E2, Traes_2BL_059F3503B, Traes_2BL_07AD14DF5, Traes_2BL_097A7B03D, Traes_2BL_0E87D8729, Traes_2BL_1134A2B21, Traes_2BL_137976704, Traes_2BL_163E881AA, Traes_2BL_1E6422363, Traes_2BL_206EB7FE8, Traes_2BL_25252E9EA, Traes_2BL_2D067BFBA, Traes_2BL_2EFC84913, Traes_2BL_32F6D9AE4, Traes_2BL_33410A32A, Traes_2BL_385CA793F,
Traes_2BL_397B83FB6, Traes_2BL_3C4C930A1, Traes_2BL_433C2D66C, Traes_2BL_4747EFE3F, Traes_2BL_4BCE5E2FD, Traes_2BL_4D8465D5D, Traes_2BL_4DDD9601E, Traes_2BL_4F7336ACE, Traes_2BL_525426474, Traes_2BL_52F8DB0D8, Traes_2BL_5A94F1657, Traes_2BL_5ACD2B04F, Traes_2BL_5C6D1BF94, Traes_2BL_5DEA439CE, Traes_2BL_6B41CD67F, Traes_2BL_6E51309BD, Traes_2BL_715B06E9E, Traes_2BL_73F90E676, Traes_2BL_77BBF07CE, Traes_2BL_78139C29C, Traes_2BL_7D4DBA293, Traes_2BL_80C5AC1E6, Traes_2BL_824265E0E, Traes_2BL_824265E0E1, Traes_2BL_869FF78E4,
Traes_2BL_86D6A2B63, Traes_2BL_89BD90411, Traes_2BL_8AAE18C0B, Traes_2BL_9FBC81DEA, Traes_2BL_A35156C50, Traes_2BL_A57C7DEE0, Traes_2BL_A6E213603, Traes_2BL_A943F9DD8, Traes_2BL_ADA6BB6B2, Traes_2BL_B31F0F6B3, Traes_2BL_B83678E521, Traes_2BL_B925D553B1, Traes_2BL_BAB26D065, Traes_2BL_C6251F509, Traes_2BL_CD459994C1, Traes_2BL_CD9EC8B50, Traes_2BL_D055B271C, Traes_2BL_D82F44AF2, Traes_2BL_D91AE6882, Traes_2BL_EEB8BBB6B, Traes_2BL_EEE025206, Traes_2BL_F1C06120C, Traes_2BL_F33ACFA9E, Traes_2BL_FA664B7C6, Traes_2BL_FEE68EF64,
Traes_2BL_FF4BA922E, Traes_2BS_04EF25AA7, Traes_2BS_05B2DBD4A, Traes_2BS_164153611, Traes_2BS_167A31F21, Traes_2BS_19E353755, Traes_2BS_1E88E202F, Traes_2BS_23FC6D52B, Traes_2BS_2619205C7, Traes_2BS_3897EB2E4, Traes_2BS_422B8F82D, Traes_2BS_4EAB8F3C5, Traes_2BS_501C90841, Traes_2BS_518A9BE31, Traes_2BS_5436E8D29, Traes_2BS_56511A9AA, Traes_2BS_5ED43526C, Traes_2BS_6015BC7C6, Traes_2BS_62E19AC5C, Traes_2BS_6C1E65A63, Traes_2BS_6D35E50A2, Traes_2BS_6DB302A2C, Traes_2BS_7727D5F59, Traes_2BS_86D5019F6, Traes_2BS_899ABC4AD
